Pathway: Biotin metabolism - Elizabethkingia bruuniana
KEGG pathway egm00780
Organism: Elizabethkingia bruuniana (Prokaryotes > Bacteria > Bacteroidota > Elizabethkingia)
The steps and any description are KEGG's general ones. This genome's genes are matched to them by orthology.
Class: Metabolism > Metabolism of cofactors and vitamins

[Biotin biosynthesis, pimeloyl-ACP/CoA => biotin (module M00123, complete in this genome)]
1) Pimeloyl-[acyl-carrier protein] => 8-Amino-7-oxononanoate. Pimeloyl-[acyl-carrier protein] + L-Alanine <=> 8-Amino-7-oxononanoate + Acyl-carrier protein + CO2 (R10124, EC 2.3.1.47). Catalysed by 8-amino-7-oxononanoate synthase: AYC65_12480.
2) New starting compound: Pimeloyl-CoA => 8-Amino-7-oxononanoate. Pimeloyl-CoA + L-Alanine <=> 8-Amino-7-oxononanoate + CoA + CO2 (R03210, EC 2.3.1.47). Catalysed by 8-amino-7-oxononanoate synthase: AYC65_12480.
3) 8-Amino-7-oxononanoate => 7,8-Diaminononanoate. S-Adenosyl-L-methionine + 8-Amino-7-oxononanoate <=> S-Adenosyl-4-methylthio-2-oxobutanoate + 7,8-Diaminononanoate (R03231, EC 2.6.1.62). Catalysed by adenosylmethionine---8-amino-7-oxononanoate aminotransferase: AYC65_12465.
4) 7,8-Diaminononanoate => Dethiobiotin. ATP + 7,8-Diaminononanoate + CO2 <=> ADP + Orthophosphate + Dethiobiotin (R03182, EC 6.3.3.3). Catalysed by dethiobiotin synthetase: AYC65_12475.
5) Dethiobiotin => Biotin. Dethiobiotin + Sulfur donor + 2 S-Adenosyl-L-methionine + 2 e- + 2 H+ <=> Biotin + 2 L-Methionine + 2 5'-Deoxyadenosine (R01078, EC 2.8.1.6). Catalysed by biotin synthase: AYC65_12470.

[Further reactions]
Malonyl-[acp] methyl ester => 3-Ketoglutaryl-[acp] methyl ester. Malonyl-[acp] methyl ester + Malonyl-[acyl-carrier protein] <=> 3-Ketoglutaryl-[acp] methyl ester + CO2 + Acyl-carrier protein (R10115, EC 2.3.1.179). Catalysed by 3-oxoacyl-[acyl-carrier-protein] synthase II: AYC65_10590, AYC65_15525, AYC65_09885.
3-Ketoglutaryl-[acp] methyl ester => 3-Hydroxyglutaryl-[acp] methyl ester. 3-Ketoglutaryl-[acp] methyl ester + NADPH + H+ <=> 3-Hydroxyglutaryl-[acp] methyl ester + NADP+ (R10116, EC 1.1.1.100). Catalysed by 3-oxoacyl-[acyl-carrier protein] reductase: AYC65_17405.
Glutaryl-[acp] methyl ester => 3-Ketopimeloyl-[acp] methyl ester. Glutaryl-[acp] methyl ester + Malonyl-[acyl-carrier protein] <=> 3-Ketopimeloyl-[acp] methyl ester + CO2 + Acyl-carrier protein (R10119, EC 2.3.1.179). Catalysed by 3-oxoacyl-[acyl-carrier-protein] synthase II: AYC65_10590, AYC65_15525, AYC65_09885.
3-Ketopimeloyl-[acp] methyl ester => 3-Hydroxypimeloyl-[acp] methyl ester. 3-Ketopimeloyl-[acp] methyl ester + NADPH + H+ <=> 3-Hydroxypimeloyl-[acp] methyl ester + NADP+ (R10120, EC 1.1.1.100). Catalysed by 3-oxoacyl-[acyl-carrier protein] reductase: AYC65_17405.
8-Amino-7-(carboxyamino)nonanoate => Dethiobiotin. 8-Amino-7-(carboxyamino)nonanoate + ATP <=> Dethiobiotin + ADP + Orthophosphate (R12934, EC 6.3.3.3). Catalysed by dethiobiotin synthetase: AYC65_12475.
Biotin => Biotinyl-5'-AMP. ATP + Biotin <=> Diphosphate + Biotinyl-5'-AMP (R01074, EC 6.3.4.15). Catalysed by BirA family transcriptional regulator, biotin operon repressor / biotin---[acetyl-CoA-carboxylase] ligase: AYC65_16325.
Biotinyl-5'-AMP => Holo-[carboxylase]. Biotinyl-5'-AMP + Apo-[carboxylase] <=> AMP + Holo-[carboxylase] (R05145, EC 6.3.4.15). Catalysed by BirA family transcriptional regulator, biotin operon repressor / biotin---[acetyl-CoA-carboxylase] ligase: AYC65_16325.

[Modules complete in this genome]
Biotin biosynthesis, pimeloyl-ACP/CoA => biotin (M00123)
